Pathway: O-Antigen nucleotide sugar biosynthesis - Actinospongiicola halichondriae
KEGG pathway ahai00541
Organism: Actinospongiicola halichondriae (Prokaryotes > Bacteria > Actinomycetota > Actinospongiicola)
Genes are placed on KEGG's reference pathway by orthology. The organism may not use every step.
Only part of this genome's gene assignments is listed here.
Class: Metabolism > Glycan biosynthesis and metabolism

CDP-Abe biosynthesis, Glc-1P => CDP-Abe (module M01030, partly present):
1) D-Glucose 1-phosphate <=> CDP-glucose. CTP + D-Glucose 1-phosphate <=> Diphosphate + CDP-glucose (R00956, EC 2.7.7.33). Catalysed by glucose-1-phosphate cytidylyltransferase: AB8619_17615.
2) CDP-glucose => CDP-4-dehydro-6-deoxy-D-glucose. CDP-glucose <=> CDP-4-dehydro-6-deoxy-D-glucose + H2O (R02426, EC 4.2.1.45). Catalysed by CDP-glucose 4,6-dehydratase: rfbG (AB8619_17625).
3) CDP-4-dehydro-6-deoxy-D-glucose => CDP-4-dehydro-3,6-dideoxy-D-glucose. Reaction R03391 or R03392.
4) CDP-4-dehydro-3,6-dideoxy-D-glucose => CDP-abequose. Reaction R08711.

Further reactions:
  dTDP-glucose => dTDP-4-oxo-6-deoxy-D-glucose. dTDP-glucose <=> dTDP-4-oxo-6-deoxy-D-glucose + H2O (R06513, EC 4.2.1.46). Catalysed by dTDP-glucose 4,6-dehydratase: rfbB (AB8619_12565).
  GDP-mannose => GDP-4-dehydro-6-deoxy-D-mannose. GDP-mannose <=> GDP-4-dehydro-6-deoxy-D-mannose + H2O (R00888, EC 4.2.1.47). Catalysed by GDPmannose 4,6-dehydratase: gmd (AB8619_12490).
  D-Glucose 1-phosphate <=> UDP-glucose. UTP + D-Glucose 1-phosphate <=> Diphosphate + UDP-glucose (R00289, EC 2.7.7.9). Catalysed by UTP--glucose-1-phosphate uridylyltransferase: galU (AB8619_03360).

Modules complete in this genome:
  dTDP-L-Rha biosynthesis, Glc-1P => dTDP-L-Rha (M00793)
  GDP-D-Rha biosynthesis, GDP-Man => GDP-D-Rha (M01018)
